A KEGG organism pathway
Organism: Streptomyces changanensis (Prokaryotes > Bacteria > Actinomycetota > Streptomyces)
Projected from a reference pathway through KEGG orthologs, so not all of it need apply to this organism.

## Interactions and regulation (reference wiring, genes placed by orthology)
- NRO40_07385 [iscS]/NRO40_21170 [iscS] activates NRO40_13685 [TST]/NRO40_13765 [TST]/NRO40_22655 [TST].
- NRO40_10820 [moaD]/NRO40_13410 [moaD]/NRO40_13780 [moaD] binds moeZ.
- NRO40_10820 [moaD]/NRO40_13410 [moaD]/NRO40_13780 [moaD] activates NRO40_19900 [MOCS2B].
- NRO40_07385 [iscS]/NRO40_21170 [iscS] activates moeZ.

## Genes
- NRO40_07385: cysteine desulfurase/sulfurtransferase TusA family protein [K04487; EC 2.8.1.7]
- NRO40_21170: cysteine desulfurase [K04487; EC 2.8.1.7]
- NRO40_13685: sulfurtransferase [K01011; EC 2.8.1.1, 2.8.1.2]
- NRO40_13765: sulfurtransferase [K01011; EC 2.8.1.1, 2.8.1.2]
- NRO40_22655: sulfurtransferase [K01011; EC 2.8.1.1, 2.8.1.2]
- mnmA (NRO40_21180): tRNA 2-thiouridine(34) synthase MnmA [K00566; EC 2.8.1.13]
- NRO40_19900: molybdenum cofactor biosynthesis protein MoaE [K03635; EC 2.8.1.12]
- moaA (NRO40_05910): GTP 3',8-cyclase MoaA [K03639; EC 4.1.99.22]
- NRO40_10820: MoaD/ThiS family protein [K03636]
- NRO40_13410: MoaD/ThiS family protein [K03636]
- NRO40_13780: MoaD/ThiS family protein [K03636]
- moeZ (NRO40_19780): adenylyltransferase/sulfurtransferase MoeZ [K21147; EC 2.7.7.80, 2.7.7.-, 2.8.1.11, 2.8.1.-]
- moaC (NRO40_12395): cyclic pyranopterin monophosphate synthase MoaC [K03637; EC 4.6.1.17]
- thiS (NRO40_07175): sulfur carrier protein ThiS [K03154]
- NRO40_10815: cysteine synthase [K21148; EC 2.5.1.113]
- NRO40_23925: pyridoxal-phosphate dependent enzyme [K21148; EC 2.5.1.113]
- NRO40_10830: M67 family metallopeptidase [K21140; EC 3.13.1.6]

Name of this pathway: Sulfur relay system - Streptomyces changanensis
KEGG pathway schg04122
Class: Genetic Information Processing > Folding, sorting and degradation
